Glyoxylate and dicarboxylate metabolism in Kutzneria albida DSM 43870
Subsystem of EMBL GEMs Kutzneria albida DSM 43870, a genome-scale metabolic model of Kutzneria albida DSM 43870. It holds 3 reactions and 6 genes.
The model file names no subsystems; reactions are grouped by the subsystem or pathway that their identifiers have in BiGG, VMH, KEGG or MetaCyc, so a group may be only a fragment of its pathway.

reaction | equation | compartment | EC | gene rule | PMID
Glycolate oxidase | Glycolate + O2 -> Glyoxylate + Hydrogen peroxide | cytosol | 1.1.3.15 | WP_025356497.1 or WP_025357910.1 or WP_025361766.1 | -
Glyoxylate oxidase | Glyoxylate + H2O + NAD+ -> 2 H+ + NADH + Oxalate | cytosol | - | WP_025359295.1 or WP_025359449.1 | -
Glycine oxidase | Glycine + H2O + O2 -> Glyoxylate + Hydrogen peroxide + Ammonium | cytosol | 1.4.3.19, 1.4.3.3 | WP_081789794.1 | -